# Glycerolipid metabolism - Lynx rufus (bobcat)
KEGG pathway lruf00561
Organism: Lynx rufus (bobcat) (Eukaryotes > Animals > Mammals > Carnivora)
The steps and any description are KEGG's general ones. This genome's genes are matched to them by orthology.
Class: Metabolism > Lipid metabolism

[Triacylglycerol biosynthesis (module M00089, complete in this genome)]
(1) sn-Glycerol 3-phosphate => 1-Acyl-sn-glycerol 3-phosphate. sn-Glycerol 3-phosphate + Acyl-CoA <=> 1-Acyl-sn-glycerol 3-phosphate + CoA (R00851, EC 2.3.1.15). Catalysed by glycerol-3-phosphate O-acyltransferase 1/2: GPAT2 (124504025), GPAM (124507141); glycerol-3-phosphate O-acyltransferase 3/4: GPAT3 (124519973), GPAT4 (124520190).
(2) 1-Acyl-sn-glycerol 3-phosphate => Phosphatidate. Phosphatidate + CoA <=> 1-Acyl-sn-glycerol 3-phosphate + Acyl-CoA (R02241, EC 2.3.1.51). Catalysed by lysophosphatidate acyltransferase: AGPAT2 (124522370), AGPAT1 (124528019); lysocardiolipin and lysophospholipid acyltransferase: LCLAT1 (124503418); lysophospholipid acyltransferase 1/2: MBOAT2 (124503988), MBOAT1 (124528050); lysophosphatidic acid acyltransferase / lysophosphatidylinositol acyltransferase: AGPAT3 (124526239), AGPAT4 (124528222); lysophosphatidiate acyltransferase: AGPAT5 (124520145).
(3) Phosphatidate => 1,2-Diacyl-sn-glycerol. Phosphatidate + H2O <=> 1,2-Diacyl-sn-glycerol + Orthophosphate (R02239, EC 3.1.3.4). Catalysed by phospholipid phosphatase: PLPP3 (124515813), PLPP1 (124517263), PLPP2 (124527701); phosphatidate phosphatase LPIN: LPIN1 (124503562), LPIN3 (124504238), LPIN2 (124517655); diacylglycerol diphosphate phosphatase / phosphatidate phosphatase: PLPP5 (124520316).
(4) 1,2-Diacyl-sn-glycerol => Triacylglycerol. Triacylglycerol + CoA <=> 1,2-Diacyl-sn-glycerol + Acyl-CoA (R02251, EC 2.3.1.20). Catalysed by diacylglycerol O-acyltransferase 1: DGAT1 (124507892); diacylglycerol O-acyltransferase 2: DGAT2 (124504588); 2-acylglycerol O-acyltransferase 3: MOGAT3 (124519120).

[Acylglycerol degradation (module M00098, complete in this genome)]
(1) Triacylglycerol => 1,2-Diacyl-sn-glycerol. Triacylglycerol + H2O <=> 1,2-Diacyl-sn-glycerol + Fatty acid (R02250, EC 3.1.1.3). Catalysed by bile salt-stimulated lipase: CEL (124525656); patatin-like phospholipase domain-containing protein 3: PNPLA3 (124501032); pancreatic triacylglycerol lipase: PNLIP (124506747); pancreatic lipase-related protein 1: PNLIPRP1 (124506748); pancreatic lipase-related protein 2: 124506749; pancreatic lipase-related protein 3: PNLIPRP3 (124506746); gastric triacylglycerol lipase: LIPF (124518713); patatin-like phospholipase domain-containing protein 2: PNPLA2 (124527533); hepatic triacylglycerol lipase: LIPC (124508552); endothelial lipase: LIPG (124517146).
(2) 1,2-Diacyl-sn-glycerol => 1-Acylglycerol. 1,2-Diacyl-sn-glycerol + H2O <=> 1-Acylglycerol + Fatty acid (R02687, EC 3.1.1.3). Catalysed by bile salt-stimulated lipase: CEL; patatin-like phospholipase domain-containing protein 3: PNPLA3; pancreatic triacylglycerol lipase: PNLIP; pancreatic lipase-related protein 1: PNLIPRP1; pancreatic lipase-related protein 2: 124506749; pancreatic lipase-related protein 3: PNLIPRP3; gastric triacylglycerol lipase: LIPF; patatin-like phospholipase domain-containing protein 2: PNPLA2; hepatic triacylglycerol lipase: LIPC; endothelial lipase: LIPG.
(3) 1-Acylglycerol => Glycerol. 1-Acylglycerol + H2O <=> Glycerol + Fatty acid (R01351, EC 3.1.1.23). Catalysed by acylglycerol lipase: MGLL (124522974); abhydrolase domain-containing protein 16A: ABHD16A (124527914).

[Further reactions]
Glycerol => sn-Glycerol 3-phosphate. ATP + Glycerol <=> ADP + sn-Glycerol 3-phosphate (R00847, EC 2.7.1.30). Catalysed by glycerol kinase: GK (124509431), GK2 (124521034), 124528786.
1-Acylglycerol => 1-Acyl-sn-glycerol 3-phosphate. ATP + 1-Acylglycerol <=> ADP + 1-Acyl-sn-glycerol 3-phosphate (R02757, EC 2.7.1.94). Catalysed by acylglycerol kinase: AGK (124523225).
1-Acylglycerol => 1,2-Diacyl-sn-glycerol. Acyl-CoA + 1-Acylglycerol <=> CoA + 1,2-Diacyl-sn-glycerol (R03755, EC 2.3.1.22). Catalysed by 2-acylglycerol O-acyltransferase 3: MOGAT3; 2-acylglycerol O-acyltransferase 2: MOGAT2 (124505628); 2-acylglycerol O-acyltransferase 1: MOGAT1 (124514318).
1,2-Diacyl-sn-glycerol => Phosphatidate. ATP + 1,2-Diacyl-sn-glycerol <=> ADP + Phosphatidate (R02240, EC 2.7.1.107). Catalysed by diacylglycerol kinase (ATP): DGKA (124501288), DGKZ (124504644), DGKK (124509151), DGKH (124512618), DGKE (124513207), DGKD (124516636), DGKQ (124522648), DGKB (124524242), DGKI (124524830), DGKG (124526935).
Digalactosyl-diacylglycerol => 1,2-Diacyl-3-beta-D-galactosyl-sn-glycerol. Digalactosyl-diacylglycerol + H2O <=> 1,2-Diacyl-3-beta-D-galactosyl-sn-glycerol + D-Galactose (R04470, EC 3.2.1.22). Catalysed by alpha-galactosidase: GLA (124509581).
Triacylglycerol => Fatty acid + 1,2-Diacyl-sn-glycerol. Glycerol + Fatty acid <=> Triacylglycerol (R01350, EC 3.1.1.34). Catalysed by lipoprotein lipase: LPL (124520965).
1-Acylglycerol => 1,2-Diacyl-sn-glycerol. 2,3-Dehydroacyl-CoA + 1-Acylglycerol <=> CoA + 1,2-Diacyl-sn-glycerol (R03756, EC 2.3.1.22). Catalysed by 2-acylglycerol O-acyltransferase 3: MOGAT3; 2-acylglycerol O-acyltransferase 2: MOGAT2; 2-acylglycerol O-acyltransferase 1: MOGAT1.
Glycerone => Glycerone phosphate. ATP + Glycerone <=> ADP + Glycerone phosphate (R01011, EC 2.7.1.29). Catalysed by triose/dihydroxyacetone kinase / FAD-AMP lyase (cyclizing): TKFC (124504693).
Glycerol <=> D-Glyceraldehyde. Glycerol + NAD+ <=> D-Glyceraldehyde + NADH + H+ (R01036, EC 1.1.1.21). Catalysed by aldehyde reductase: AKR1B1 (124524768).
D-Glyceraldehyde <=> D-Glycerate. D-Glyceraldehyde + NAD+ + H2O <=> D-Glycerate + NADH + H+ (R01752, EC 1.2.1.3). Catalysed by aldehyde dehydrogenase (NAD+): ALDH16A1 (124510915), ALDH2 (124518253), ALDH3A2 (124519553), ALDH1B1 (124526181); aldehyde dehydrogenase family 9 member A1: ALDH9A1 (124509924); aldehyde dehydrogenase family 7 member A1: ALDH7A1 (124515272).
D-Glycerate => 2-Phospho-D-glycerate. D-Glycerate + ATP <=> 2-Phospho-D-glycerate + ADP (R08572, EC 2.7.1.165). Catalysed by glycerate 2-kinase: GLYCTK (124524245).
Glycerol <=> D-Glyceraldehyde. Glycerol + NADP+ <=> D-Glyceraldehyde + NADPH + H+ (R01041, EC 1.1.1.2, 1.1.1.21). Catalysed by alcohol dehydrogenase (NADP+): AKR1A1 (124515454); aldehyde reductase: AKR1B1.

[Compounds on the reference map, across all species]
UDP-glucose; Acyl-CoA; sn-Glycerol 3-phosphate; D-Glucose 1-phosphate; Glycerone phosphate; Glycerol; Fatty acid; Acyl-[acyl-carrier protein]; Glycerone; 3-Phospho-D-glycerate; D-Glycerate; Phosphatidate; Triacylglycerol; D-Glyceraldehyde; 2-Phospho-D-glycerate; 1,2-Diacyl-sn-glycerol; 1-Acyl-sn-glycerol 3-phosphate; 3-Hydroxypropanal; 1-Acylglycerol; Acyl phosphate; Propane-1,3-diol; 1,2-Diacyl-3-beta-D-galactosyl-sn-glycerol; 3-D-Glucosyl-1,2-diacylglycerol; 2-Acyl-3-O-(beta-D-galactosyl)-sn-glycerol; 1,2-Diacyl-3-[3-(alpha-D-N-acetylneuraminyl)-beta-D-galactosyl]-sn-glycerol; 3-beta-D-Galactosyl-sn-glycerol; Digalactosyl-diacylglycerol; Acyl1-monogalactosyl-diacylglycerol; Diglucosyldiacylglycerol; Glycerophosphoglycoglycerolipid; Lipoteichoic acid; 1,2-Diacyl-3-alpha-D-glucosyl-sn-glycerol; alpha-Kojibiosyldiacylglycerol; UDP-6-sulfoquinovose; Sulfoquinovosyldiacylglycerol; Glycerophosphoglycoglycerolipid; Lipoteichoic acid; 1,2-Diacyl-3-O-[beta-D-galactosyl-(1->6)-beta-D-galactosyl]-sn-glycerol

[Modules complete in this genome]
Acylglycerol degradation (M00098)
Triacylglycerol biosynthesis (M00089)

[Related pathways]
Glycolysis / Gluconeogenesis; Fatty acid degradation; Glycerophospholipid metabolism
